# Butanoate metabolism - Oncorhynchus nerka (sockeye salmon)
KEGG pathway one00650
Organism: Oncorhynchus nerka (sockeye salmon) (Eukaryotes > Animals > Fishes > other Teleostei)
The steps and any description are KEGG's general ones. This genome's genes are matched to them by orthology.
Class: Metabolism > Carbohydrate metabolism

Ketone body biosynthesis, acetyl-CoA => acetoacetate/3-hydroxybutyrate/acetone (module M00088, partly present)
1. Acetyl-CoA <=> Acetoacetyl-CoA. 2 Acetyl-CoA <=> CoA + Acetoacetyl-CoA (R00238, EC 2.3.1.9). Catalysed by acetyl-CoA C-acetyltransferase: acat1 (115135873), acat2 (115139309).
2. Acetoacetyl-CoA + Acetyl-CoA => (S)-3-Hydroxy-3-methylglutaryl-CoA. (S)-3-Hydroxy-3-methylglutaryl-CoA + CoA <=> Acetyl-CoA + H2O + Acetoacetyl-CoA (R01978, EC 2.3.3.10). Catalysed by hydroxymethylglutaryl-CoA synthase: hmgcs1 (115118093).
3. (S)-3-Hydroxy-3-methylglutaryl-CoA => Acetoacetate + Acetyl-CoA. (S)-3-Hydroxy-3-methylglutaryl-CoA <=> Acetyl-CoA + Acetoacetate (R01360, EC 4.1.3.4). Catalysed by hydroxymethylglutaryl-CoA lyase: 115113044, 115138409, 115144398, 115146315.
4. Acetoacetate <=> (R)-3-Hydroxybutanoate. (R)-3-Hydroxybutanoate + NAD+ <=> Acetoacetate + NADH + H+ (R01361, EC 1.1.1.30). Catalysed by 3-hydroxybutyrate dehydrogenase: bdh1 (115123271).
5. From the product of step 3: Acetoacetate => Acetone. Reaction R01366. No gene is listed for this step.

GABA (gamma-Aminobutyrate) shunt (module M00027, partly present)
1. L-Glutamate => 4-Aminobutanoate. L-Glutamate <=> 4-Aminobutanoate + CO2 (R00261, EC 4.1.1.15). Catalysed by glutamate decarboxylase: 115101419, 115102736, gad1a (115108955), 115113946, 115113949, 115122096, gad2 (115130290).
2. 4-Aminobutanoate <=> Succinate semialdehyde. Reaction R01648 or R10178. No gene is listed for this step.
3. Succinate semialdehyde => Succinate. Succinate semialdehyde + NAD+ + H2O <=> Succinate + NADH + H+ (R00713, EC 1.2.1.24). Catalysed by succinate-semialdehyde dehydrogenase: 115114555, 115141004.

Further reactions
- Acetoacetate <=> Acetoacetyl-CoA. Succinyl-CoA + Acetoacetate <=> Succinate + Acetoacetyl-CoA (R00410, EC 2.8.3.5). Catalysed by 3-oxoacid CoA-transferase: oxct1a (115111874), 115140704, 115147012.
- Acetoacetate => Acetoacetyl-CoA. ATP + Acetoacetate + CoA <=> AMP + Diphosphate + Acetoacetyl-CoA (R01357, EC 6.2.1.16). Catalysed by acetoacetyl-CoA synthetase: aacs (115111247).
- Butanoyl-CoA => Crotonoyl-CoA. Butanoyl-CoA + FAD <=> FADH2 + Crotonoyl-CoA (R01175, EC 1.3.8.1). Catalysed by butyryl-CoA dehydrogenase: acads (115120885).
- Butanoic acid => Butanoyl-CoA. ATP + Butanoic acid + CoA <=> AMP + Diphosphate + Butanoyl-CoA (R01176, EC 6.2.1.2). Catalysed by medium-chain acyl-CoA synthetase: acsm3 (115125120).
- Crotonoyl-CoA <=> (S)-3-Hydroxybutanoyl-CoA. (S)-3-Hydroxybutanoyl-CoA <=> Crotonoyl-CoA + H2O (R03026, EC 4.2.1.17). Catalysed by enoyl-CoA hydratase: echs1 (115135357); enoyl-CoA hydratase / 3-hydroxyacyl-CoA dehydrogenase / 3,2-trans-enoyl-CoA isomerase: ehhadh (115121742); enoyl-CoA hydratase / long-chain 3-hydroxyacyl-CoA dehydrogenase: 115138738, 115145942.
- (S)-3-Hydroxybutanoyl-CoA <=> Acetoacetyl-CoA. (S)-3-Hydroxybutanoyl-CoA + NAD+ <=> Acetoacetyl-CoA + NADH + H+ (R01975, EC 1.1.1.35). Catalysed by 3-hydroxyacyl-CoA dehydrogenase: hadh (115126486); enoyl-CoA hydratase / 3-hydroxyacyl-CoA dehydrogenase / 3,2-trans-enoyl-CoA isomerase: ehhadh.
- 2-Oxoglutarate => 2-Hydroxyglutarate. 2-Hydroxyglutarate + FAD <=> 2-Oxoglutarate + FADH2 (R03534, EC 1.1.99.2). Catalysed by 2-hydroxyglutarate dehydrogenase: l2hgdh (115123468).

Compounds on the reference map, across all species
Pyruvate; Acetyl-CoA; L-Glutamate; 2-Oxoglutarate; Succinate; Succinyl-CoA; Fumarate; Methanol; Butanoyl-CoA; Acetoacetate; Acetone; Succinate semialdehyde; Butanoic acid; Acetoacetyl-CoA; 4-Aminobutanoate; (S)-3-Hydroxy-3-methylglutaryl-CoA; (R)-Malate; Diacetyl; (R)-Acetoin; Crotonoyl-CoA; 4-Hydroxybutanoic acid; (R)-3-Hydroxybutanoate; (S)-3-Hydroxybutanoyl-CoA; Maleic acid; Butanal; (S)-Acetoin; Propan-2-ol; Vinylacetyl-CoA; Glutaconyl-1-CoA; Butanoylphosphate; 2-Hydroxyglutarate; (R,R)-Butane-2,3-diol; (S,S)-Butane-2,3-diol; 2-Hydroxyglutaryl-CoA; (R)-3-Hydroxybutanoyl-CoA; (R)-3-((R)-3-Hydroxybutanoyloxy)butanoate; (S)-2-Acetolactate; 1-Butanol; Poly-beta-hydroxybutyrate; 3-Butynoate; 3-Butyn-1-al; 3-Butyn-1-ol; 4-Hydroxybutyryl-CoA; Methyl acetate; meso-2,3-Butanediol; Propane; Butane

Related pathways
- Glycolysis / Gluconeogenesis; Citrate cycle (TCA cycle); Alanine, aspartate and glutamate metabolism; Arginine and proline metabolism; Pyruvate metabolism; Vitamin B6 metabolism
